Organism: Leptospira brenneri. Proteins placed by automatic annotation (unreviewed entries).

Other members. Genes: lspA (EHQ30_16235, A0A2M9Y1F3)

Pathway: lipoprotein biosynthesis (signal peptide cleavage) (protein modification) in Leptospira brenneri.
